Organism: Avicennia marina
Source: MapMan bin assignment (PLAZA 5.0)

Genes assigned to this bin (1):
- MSTRG.13768

MapMan bin: RNA processing > RNA surveillance > non-canonical RNA decapping and decay > decapping nuclease (DXO1)
Identifier: 16.4.3.1
Parent bin: RNA processing > RNA surveillance > non-canonical RNA decapping and decay
